# C5-Branched dibasic acid metabolism - Shewanella spartinae
KEGG pathway sspa00660
Organism: Shewanella spartinae (Prokaryotes > Bacteria > other Gammaproteobacteria > Shewanella)
Genes are placed on KEGG's reference pathway by orthology. The organism may not use every step.
Class: Metabolism > Carbohydrate metabolism

Isoleucine biosynthesis, pyruvate => 2-oxobutanoate (module M00535, partly present)
Step 1: Pyruvate => (R)-2-Methylmalate. Reaction R07399. No gene is listed for this step.
Step 2: (R)-2-Methylmalate <=> 2-Methylmaleate. (R)-2-Methylmalate <=> 2-Methylmaleate + H2O (R03896, EC 4.2.1.35). Catalysed by 3-isopropylmalate/(R)-2-methylmalate dehydratase large subunit: leuC (K0I31_17985); 3-isopropylmalate/(R)-2-methylmalate dehydratase small subunit: leuD (K0I31_17980).
Step 3: 2-Methylmaleate <=> D-erythro-3-Methylmalate. 2-Methylmaleate + H2O <=> D-erythro-3-Methylmalate (R03898, EC 4.2.1.35). Catalysed by 3-isopropylmalate/(R)-2-methylmalate dehydratase large subunit: leuC; 3-isopropylmalate/(R)-2-methylmalate dehydratase small subunit: leuD.
Step 4: D-erythro-3-Methylmalate <=> 2-Oxobutanoate. 2-Oxobutanoate + CO2 + NADH + H+ <=> D-erythro-3-Methylmalate + NAD+ (R00994, EC 1.1.1.85). Catalysed by 3-isopropylmalate dehydrogenase: leuB (K0I31_17990).

Further reactions
  Pyruvate => (S)-2-Acetolactate. (S)-2-Acetolactate + CO2 <=> 2 Pyruvate (R00226, EC 2.2.1.6). Catalysed by acetolactate synthase I/II/III large subunit: ilvG (K0I31_01460), K0I31_09150; acetolactate synthase I/III small subunit: ilvN (K0I31_09145); acetolactate synthase II small subunit: ilvM (K0I31_01465).
  Itaconate <=> Itaconyl-CoA. ATP + Itaconate + CoA <=> ADP + Orthophosphate + Itaconyl-CoA (R02404, EC 6.2.1.5). Catalysed by succinyl-CoA synthetase alpha subunit: sucD (K0I31_08595); succinyl-CoA synthetase beta subunit: sucC (K0I31_08590).
